AMP biosynthesis via de novo pathway in Runella rosea

Class: Purine metabolism. Proteins placed by automatic annotation (unreviewed entries).

Sub-pathway: AMP from IMP
Step 1 of 2: adenylosuccinate synthase (EC 6.3.4.4). Genes: purA (DR864_07835, A0A344TG79)
  IMP + L-aspartate + GTP = N(6)-(1,2-dicarboxyethyl)-AMP + GDP + phosphate + 2 H(+) [RHEA:15753]
Step 2 of 2: adenylosuccinate lyase (EC 4.3.2.2). Genes: DR864_26250 (A0A344TSX2)
  N(6)-(1,2-dicarboxyethyl)-AMP = fumarate + AMP [RHEA:16853]
  (2S)-2-[5-amino-1-(5-phospho-beta-D-ribosyl)imidazole-4-carboxamido]succinate = 5-amino-1-(5-phospho-beta-D-ribosyl)imidazole-4-carboxamide + fumarate [RHEA:23920]
